IMP biosynthesis via de novo pathway in Chitinivorax tropicus

Class: Purine metabolism. Proteins placed by automatic annotation (unreviewed entries).

Sub-pathway: IMP from 5-formamido-1-(5-phospho-D-ribosyl)imidazole-4-carboxamide
Step 1 of 1: IMP cyclohydrolase (EC 3.5.4.10); phosphoribosylaminoimidazolecarboxamide formyltransferase (EC 2.1.2.3). Genes: purH (HNQ59_001297, A0A840MMQ6)
  IMP + H2O = 5-formamido-1-(5-phospho-D-ribosyl)imidazole-4-carboxamide [RHEA:18445]
  (6R)-10-formyltetrahydrofolate + 5-amino-1-(5-phospho-beta-D-ribosyl)imidazole-4-carboxamide = 5-formamido-1-(5-phospho-D-ribosyl)imidazole-4-carboxamide + (6S)-5,6,7,8-tetrahydrofolate [RHEA:22192]

Sub-pathway: N(1)-(5-phospho-D-ribosyl)glycinamide from 5-phospho-alpha-D-ribose 1-diphosphate
Step 1 of 2: amidophosphoribosyltransferase (EC 2.4.2.14). Genes: purF (HNQ59_002084, A0A840MUE0)
  5-phospho-beta-D-ribosylamine + L-glutamate + diphosphate = 5-phospho-alpha-D-ribose 1-diphosphate + L-glutamine + H2O [RHEA:14905]
Step 2 of 2: phosphoribosylamine--glycine ligase (EC 6.3.4.13). Genes: purD (HNQ59_001298, A0A840MPA7)
  5-phospho-beta-D-ribosylamine + glycine + ATP = N(1)-(5-phospho-beta-D-ribosyl)glycinamide + ADP + phosphate + H(+) [RHEA:17453]

Sub-pathway: N(2)-formyl-N(1)-(5-phospho-D-ribosyl)glycinamide from N(1)-(5-phospho-D-ribosyl)glycinamide (10-formyl THF route)
Step 1 of 1: phosphoribosylglycinamide formyltransferase 1 (EC 2.1.2.2). Genes: purN (HNQ59_001642, A0A840MGI7)
  N(1)-(5-phospho-beta-D-ribosyl)glycinamide + (6R)-10-formyltetrahydrofolate = N(2)-formyl-N(1)-(5-phospho-beta-D-ribosyl)glycinamide + (6S)-5,6,7,8-tetrahydrofolate + H(+) [RHEA:15053]

Sub-pathway: N(2)-formyl-N(1)-(5-phospho-D-ribosyl)glycinamide from N(1)-(5-phospho-D-ribosyl)glycinamide (formate route)
Step 1 of 1: phosphoribosylglycinamide formyltransferase 2 (EC 6.3.1.21). Genes: purT (HNQ59_001937, A0A840MQA5)
  N(1)-(5-phospho-beta-D-ribosyl)glycinamide + formate + ATP = N(2)-formyl-N(1)-(5-phospho-beta-D-ribosyl)glycinamide + ADP + phosphate + H(+) [RHEA:24829]

Sub-pathway: 5-amino-1-(5-phospho-D-ribosyl)imidazole from N(2)-formyl-N(1)-(5-phospho-D-ribosyl)glycinamide
Step 1 of 2: phosphoribosylformylglycinamidine synthase (EC 6.3.5.3). Genes: purL (HNQ59_002022, A0A840MNR9)
  N(2)-formyl-N(1)-(5-phospho-beta-D-ribosyl)glycinamide + L-glutamine + ATP + H2O = 2-formamido-N(1)-(5-O-phospho-beta-D-ribosyl)acetamidine + L-glutamate + ADP + phosphate + H(+) [RHEA:17129]
Step 2 of 2: phosphoribosylformylglycinamidine cyclo-ligase (EC 6.3.3.1). Genes: purM (HNQ59_001641, A0A840MQA2)
  2-formamido-N(1)-(5-O-phospho-beta-D-ribosyl)acetamidine + ATP = 5-amino-1-(5-phospho-beta-D-ribosyl)imidazole + ADP + phosphate + H(+) [RHEA:23032]

Sub-pathway: 5-amino-1-(5-phospho-D-ribosyl)imidazole-4-carboxylate from 5-amino-1-(5-phospho-D-ribosyl)imidazole (N5-CAIR route)
Step 1 of 2: 5-(carboxyamino)imidazole ribonucleotide synthase (EC 6.3.4.18). Genes: purK (HNQ59_000341, A0A840MIQ9)
  5-amino-1-(5-phospho-beta-D-ribosyl)imidazole + hydrogencarbonate + ATP = 5-carboxyamino-1-(5-phospho-D-ribosyl)imidazole + ADP + phosphate + 2 H(+) [RHEA:19317]
Step 2 of 2: 5-(carboxyamino)imidazole ribonucleotide mutase (EC 5.4.99.18). Genes: purE (HNQ59_000342, A0A840MFA4)
  5-carboxyamino-1-(5-phospho-D-ribosyl)imidazole + H(+) = 5-amino-1-(5-phospho-D-ribosyl)imidazole-4-carboxylate [RHEA:13193]

Sub-pathway: 5-amino-1-(5-phospho-D-ribosyl)imidazole-4-carboxamide from 5-amino-1-(5-phospho-D-ribosyl)imidazole-4-carboxylate
Step 1 of 2: phosphoribosylaminoimidazolesuccinocarboxamide synthase (EC 6.3.2.6). Genes: purC (HNQ59_000339, A0A840MJS6)
  5-amino-1-(5-phospho-D-ribosyl)imidazole-4-carboxylate + L-aspartate + ATP = (2S)-2-[5-amino-1-(5-phospho-beta-D-ribosyl)imidazole-4-carboxamido]succinate + ADP + phosphate + 2 H(+) [RHEA:22628]
Step 2 of 2: adenylosuccinate lyase (EC 4.3.2.2). Genes: HNQ59_000755 (A0A840MQG6)
  (2S)-2-[5-amino-1-(5-phospho-beta-D-ribosyl)imidazole-4-carboxamido]succinate = 5-amino-1-(5-phospho-beta-D-ribosyl)imidazole-4-carboxamide + fumarate [RHEA:23920]
  N(6)-(1,2-dicarboxyethyl)-AMP = fumarate + AMP [RHEA:16853]

Sub-pathway: formate from 10-formyl-5,6,7,8-tetrahydrofolate
Step 1 of 1: formyltetrahydrofolate deformylase (EC 3.5.1.10). Genes: purU (HNQ59_003156, A0A840MMI5)
  (6R)-10-formyltetrahydrofolate + H2O = (6S)-5,6,7,8-tetrahydrofolate + formate + H(+) [RHEA:19833]
